Organism: Sphaerotilus mobilis. Proteins placed by automatic annotation (unreviewed entries).

Sub-pathway: CoA from (R)-pantothenate
Step 1 of 5: pantothenate kinase (EC 2.7.1.33). Genes: coaX (EV685_1999, A0A4Q7LK63)
  (R)-pantothenate + ATP = (R)-4'-phosphopantothenate + ADP + H(+) [RHEA:16373]
Step 3 of 5: phosphopantothenoylcysteine decarboxylase (EC 4.1.1.36); phosphopantothenate--cysteine ligase (CTP) (EC 6.3.2.5). Genes: coaBC (EV685_0322, A0A4Q7LSZ8)
  N-[(R)-4-phosphopantothenoyl]-L-cysteine + H(+) = (R)-4'-phosphopantetheine + CO2 [RHEA:16793]
  (R)-4'-phosphopantothenate + L-cysteine + CTP = N-[(R)-4-phosphopantothenoyl]-L-cysteine + CMP + diphosphate + H(+) [RHEA:19397]
Step 4 of 5: pantetheine-phosphate adenylyltransferase (EC 2.7.7.3). Genes: coaD (EV685_2795, A0A4Q7LI78)
  (R)-4'-phosphopantetheine + ATP + H(+) = 3'-dephospho-CoA + diphosphate [RHEA:19801]
Step 5 of 5: dephospho-CoA kinase (EC 2.7.1.24). Genes: coaE (EV685_3591, A0A4Q7LA85)
  3'-dephospho-CoA + ATP = ADP + CoA + H(+) [RHEA:18245]

Pathway: coenzyme A biosynthesis (cofactor biosynthesis) in Sphaerotilus mobilis.
